AGORA2 Enterococcus gilvus ATCC BAA 350: Glutathione metabolism
Organism: Enterococcus gilvus ATCC BAA 350
4 reactions and 8 genes.

reaction | equation | compartment | EC | gene rule | PMID
AMPTASECG: Alanyl Aminopeptidase (Cys-Gly) | L-cysteinylglycine + H2O → L-cysteine + Glycine | cytosol | 3.4.11.1, 3.4.11.2, 3.4.11.23, 3.4.13.-, 3.4.13.18 | (UKC_RS17945 or UKC_RS09760) or (UKC_RS09565 or UKC_RS02285 or UKC_RS02675 or UKC_RS02270) | -
GLUCYS: Gamma-Glutamylcysteine Synthetase | ATP + L-cysteine + L-glutamate → ADP + gamma-L-Glutamyl-L-cysteine + H+ + phosphate | cytosol | 6.3.2.2 | UKC_RS18790 | -
GTHS: Glutathione Synthetase | ATP + gamma-L-Glutamyl-L-cysteine + Glycine → ADP + Reduced glutathione + H+ + phosphate | cytosol | 6.3.2.3 | UKC_RS18790 | -
GTHRD: glutathione disulfide reductase | 2 Reduced glutathione + NADP+ ⇌ Oxidized glutathione + H+ + NADPH | cytosol | 1.8.1.7 | UKC_RS05250 | -